Transferases: transferring nitrogenous groups (EC 2.6) in the metabolic network bigg_iML1515 of Escherichia coli (strain K12)

- O-Phospho-4-hydroxy-L-threonine:2-oxoglutarate aminotransferase (OHPBAT): 2-oxoglutarate + 4-(phosphooxy)-L-threonine <=> (R)-3-hydroxy-2-oxo-4-phosphooxybutanoate + L-glutamate [cytoplasm]. Genes: serC. EC 2.6.1.52
- Putrescine Transaminase (PTRCTA): putrescine + 2-oxoglutarate => 4-aminobutanal + L-glutamate [cytoplasm]. Genes: patA. EC 2.6.1.29, 2.6.1.82
- Succinyldiaminopimelate transaminase (SDPTA): 2-oxoglutarate + N-succinyl-(2S,6S)-2,6-diaminopimelate <=> (S)-2-succinylamino-6-oxoheptanedioate + L-glutamate [cytoplasm]. Genes: argD or astC or gabT or puuE or serC. EC 2.6.1.17
- Succinylornithine transaminase (SOTA): N(2)-succinyl-L-ornithine + 2-oxoglutarate => N-succinyl-L-glutamate 5-semialdehyde + L-glutamate [cytoplasm]. Genes: astC. EC 2.6.1.81
- UDP-4''-ketopentose:UDP-4-amino-4-deoxy-L-arabinose aminotransferase (UDPKAAT): 2-oxoglutarate + UDP-4-amino-4-deoxy-beta-L-arabinose <=> UDP-beta-L-threo-pentopyranos-4-ulose + L-glutamate [cytoplasm]. Genes: arnB. EC 2.6.1.87
- Valine-pyruvate aminotransferase (VPAMTr): L-alanine + 3-methyl-2-oxobutanoate <=> L-valine + pyruvate [cytoplasm]. Genes: avtA. EC 2.6.1.66
- Phenylalanine transaminase (PHETA1): 2-oxoglutarate + L-phenylalanine <=> 3-phenylpyruvate + L-glutamate [cytoplasm]. Genes: aspC or ilvE or tyrB. EC 2.6.1.1, 2.6.1.42, 2.6.1.57
- DTDP-4-amino-4,6-dideoxy-D-glucose transaminase (TDPAGTA): dTDP-4-dehydro-6-deoxy-alpha-D-glucose + L-glutamate => dTDP-4-amino-4,6-dideoxy-alpha-D-glucose + 2-oxoglutarate [cytoplasm]. Genes: wecE. EC 2.6.1.59
- Adenosylmethionine-8-amino-7-oxononanoate transaminase (AMAOTr): (7R,8S)-7,8-diammoniononanoate + S-Adenosyl-4-methylthio-2-oxobutanoate <=> S-adenosyl-L-methionine + (8S)-8-amino-7-oxononanoate [cytoplasm]. Genes: bioA. EC 2.6.1.62
- Cysteine transaminase (CYSTA): 2-oxoglutarate + L-cysteine => 2-oxo-3-sulfanylpropanoate + L-glutamate [cytoplasm]. Genes: aspC. EC 2.6.1.1
- Tyrosine transaminase (TYRTA): 2-oxoglutarate + L-tyrosine <=> 3-(4-hydroxyphenyl)pyruvate + L-glutamate [cytoplasm]. Genes: aspC or ilvE or tyrB. EC 2.6.1.1, 2.6.1.57, 2.6.1.42
- Glutamine-fructose-6-phosphate transaminase (GF6PTA): beta-D-fructose 6-phosphate + L-glutamine => alpha-D-glucosamine 6-phosphate + L-glutamate [cytoplasm]. Genes: glmS. EC 2.6.1.16
- Phosphoserine transaminase (PSERT): 3-phosphooxypyruvate + L-glutamate => O-phospho-L-serine + 2-oxoglutarate [cytoplasm]. Genes: serC. EC 2.6.1.52
- Isoleucine transaminase (ILETA): 3-methyl-2-oxopentanoate + L-glutamate <=> L-isoleucine + 2-oxoglutarate [cytoplasm]. Genes: ilvE. EC 2.6.1.42
- Aspartate transaminase (ASPTA): L-aspartate + 2-oxoglutarate <=> oxaloacetate + L-glutamate [cytoplasm]. Genes: aspC or tyrB. EC 2.6.1.1, 2.6.1.57
- Leucine transaminase (irreversible) (LEUTAi): 4-methyl-2-oxopentanoate + L-glutamate => L-leucine + 2-oxoglutarate [cytoplasm]. Genes: ilvE or tyrB. EC 2.6.1.42, 2.6.1.57
- 4-aminobutyrate transaminase (ABTA): 2-oxoglutarate + 4-aminobutanoate => succinate semialdehyde + L-glutamate [cytoplasm]. Genes: gabT or puuE. EC 2.6.1.19
- Acetylornithine transaminase (ACOTA): N-acetyl-L-glutamate 5-semialdehyde + L-glutamate <=> 2-oxoglutarate + N(2)-acetyl-L-ornithine [cytoplasm]. Genes: argD or astC or gabT or puuE. EC 2.6.1.11
- 4-amino-4-deoxychorismate synthase (ADCS): chorismate + L-glutamine => 4-amino-4-deoxychorismate + L-glutamate [cytoplasm]. Genes: pabA and pabB. EC 2.6.1.85
- D-alanine transaminase (ALATA_D2): D-alanine + pyridoxal 5'-phosphate => pyruvate + pyridoxamine 5'-phosphate [cytoplasm]. Genes: glyA or ltaE. EC 2.6.1.30, 2.6.1.54
- L-alanine transaminase (ALATA_L): L-alanine + 2-oxoglutarate <=> pyruvate + L-glutamate [cytoplasm]. Genes: alaA or alaC. EC 2.6.1.2
- Alanine transaminase (ALATA_L2): L-alanine + pyridoxal 5'-phosphate => pyruvate + pyridoxamine 5'-phosphate [cytoplasm]. Genes: glyA or ltaE. EC 2.6.1.54
- Histidinol-phosphate transaminase (HSTPT): 3-(imidazol-4-yl)-2-oxopropyl phosphate + L-glutamate => 2-oxoglutarate + L-histidinol phosphate [cytoplasm]. Genes: hisC. EC 2.6.1.9
- Valine transaminase (VALTA): L-valine + 2-oxoglutarate <=> 3-methyl-2-oxobutanoate + L-glutamate [cytoplasm]. Genes: ilvE. EC 2.6.1.42
